Pathway: alpha-Linolenic acid metabolism - Neisseria macacae
KEGG pathway nmb00592
Organism: Neisseria macacae (Prokaryotes > Bacteria > Betaproteobacteria > Neisseria)
Genes are placed on KEGG's reference pathway by orthology. The organism may not use every step.
Only part of this genome's gene assignments is listed here.
Class: Metabolism > Lipid metabolism

[Reactions]
  Phosphatidylcholine => (9Z,12Z,15Z)-Octadecatrienoic acid. Phosphatidylcholine + H2O <=> 1-Acyl-sn-glycero-3-phosphocholine + (9Z,12Z,15Z)-Octadecatrienoic acid (R07859, EC 3.1.1.4). Catalysed by phospholipase A1/A2: MON40_01960.
  Phosphatidylcholine => (9Z,12Z,15Z)-Octadecatrienoic acid. Phosphatidylcholine + H2O <=> 2-Acyl-sn-glycero-3-phosphocholine + (9Z,12Z,15Z)-Octadecatrienoic acid (R07860, EC 3.1.1.32). Catalysed by phospholipase A1/A2: MON40_01960.
